Terpenoid backbone biosynthesis - Sphingobacterium bambusae
KEGG pathway sbam00900
Organism: Sphingobacterium bambusae (Prokaryotes > Bacteria > Bacteroidota > Sphingobacterium)
Derived from the reference map by orthology, which does not show that the pathway is active here.
Only part of this genome's gene assignments is listed here.
Class: Metabolism > Metabolism of terpenoids and polyketides

Terpenoids, also known as isoprenoids, are a large class of natural products consisting of isoprene (C5) units. There are two biosynthetic pathways, the mevalonate pathway and the non-mevalonate pathway or the MEP/DOXP pathway, for the terpenoid building blocks: isopentenyl diphosphate (IPP) and dimethylallyl diphosphate (DMAPP). The action of prenyltransferases then generates higher-order building blocks: geranyl diphosphate (GPP), farsenyl diphosphate (FPP), and geranylgeranyl diphosphate (GGPP), which are the precursors of monoterpenoids (C10), sesquiterpenoids (C15), and diterpenoids (C20), respectively. Condensation of these building blocks gives rise to the precursors of sterols (C30) and carotenoids (C40). The MEP/DOXP pathway is absent in higher animals and fungi, but in green plants the MEP/DOXP and mevalonate pathways co-exist in separate cellular compartments. The MEP/DOXP pathway, operating in the plastids, is responsible for the formation of essential oil monoterpenes and linalyl acetate, some sesquiterpenes, diterpenes, and carotenoids and phytol. The mevalonate pathway, operating in the cytosol, gives rise to triterpenes, sterols, and most sesquiterpenes.

## C5 isoprenoid biosynthesis, non-mevalonate pathway (module M00096, complete in this genome)
1) D-Glyceraldehyde 3-phosphate + Pyruvate <=> 1-Deoxy-D-xylulose 5-phosphate. Pyruvate + D-Glyceraldehyde 3-phosphate <=> 1-Deoxy-D-xylulose 5-phosphate + CO2 (R05636, EC 2.2.1.7). Catalysed by 1-deoxy-D-xylulose-5-phosphate synthase: dxs (SCB77_11635).
2) 1-Deoxy-D-xylulose 5-phosphate => 2-C-Methyl-D-erythritol 4-phosphate. Reaction R05688.
3) 2-C-Methyl-D-erythritol 4-phosphate => 4-(Cytidine 5'-diphospho)-2-C-methyl-D-erythritol. 2-C-Methyl-D-erythritol 4-phosphate + CTP <=> 4-(Cytidine 5'-diphospho)-2-C-methyl-D-erythritol + Diphosphate (R05633, EC 2.7.7.60). Catalysed by 2-C-methyl-D-erythritol 4-phosphate cytidylyltransferase: SCB77_05055.
4) 4-(Cytidine 5'-diphospho)-2-C-methyl-D-erythritol => 2-Phospho-4-(cytidine 5'-diphospho)-2-C-methyl-D-erythritol. 4-(Cytidine 5'-diphospho)-2-C-methyl-D-erythritol + ATP <=> 2-Phospho-4-(cytidine 5'-diphospho)-2-C-methyl-D-erythritol + ADP (R05634, EC 2.7.1.148). Catalysed by 4-diphosphocytidyl-2-C-methyl-D-erythritol kinase: ispE (SCB77_01870).
5) 2-Phospho-4-(cytidine 5'-diphospho)-2-C-methyl-D-erythritol => 2-C-Methyl-D-erythritol 2,4-cyclodiphosphate. 2-Phospho-4-(cytidine 5'-diphospho)-2-C-methyl-D-erythritol <=> 2-C-Methyl-D-erythritol 2,4-cyclodiphosphate + CMP (R05637, EC 4.6.1.12). Catalysed by 2-C-methyl-D-erythritol 2,4-cyclodiphosphate synthase: ispF (SCB77_15310).
6) 2-C-Methyl-D-erythritol 2,4-cyclodiphosphate => 1-Hydroxy-2-methyl-2-butenyl 4-diphosphate. 2-C-Methyl-D-erythritol 2,4-cyclodiphosphate + 2 Reduced ferredoxin <=> 1-Hydroxy-2-methyl-2-butenyl 4-diphosphate + H2O + 2 Oxidized ferredoxin (R08689, EC 1.17.7.1). Catalysed by (E)-4-hydroxy-3-methylbut-2-enyl-diphosphate synthase: ispG (SCB77_07250). Alternatively: 1-Hydroxy-2-methyl-2-butenyl 4-diphosphate + H2O + Oxidized flavodoxin <=> 2-C-Methyl-D-erythritol 2,4-cyclodiphosphate + Reduced flavodoxin (R10859, EC 1.17.7.3). Catalysed by (E)-4-hydroxy-3-methylbut-2-enyl-diphosphate synthase: ispG.
7) 1-Hydroxy-2-methyl-2-butenyl 4-diphosphate => Isopentenyl diphosphate. Reaction R05884.
8) Isopentenyl diphosphate <=> Dimethylallyl diphosphate (R01123, EC 5.3.3.2). Catalysed by isopentenyl-diphosphate Delta-isomerase: idi (SCB77_19230).

## Modules complete in this genome
- C5 isoprenoid biosynthesis, non-mevalonate pathway (M00096)
